Citrate cycle (TCA cycle) - Rubinisphaera brasiliensis
KEGG pathway pbs00020
Organism: Rubinisphaera brasiliensis (Prokaryotes > Bacteria > Planctomycetota > Rubinisphaera)
The steps and any description are KEGG's general ones. This genome's genes are matched to them by orthology.
Class: Metabolism > Carbohydrate metabolism

Citrate cycle (TCA cycle, Krebs cycle) (module M00009, complete in this genome)
(1) Acetyl-CoA + Oxaloacetate <=> Citrate. Citrate + CoA <=> Acetyl-CoA + H2O + Oxaloacetate (R00351, EC 2.3.3.1). Catalysed by citrate synthase: Plabr_0306.
(2) Citrate <=> Isocitrate. Citrate <=> cis-Aconitate + H2O (R01325, EC 4.2.1.3). Catalysed by aconitate hydratase: Plabr_1968. Then: Isocitrate <=> cis-Aconitate + H2O (R01900, EC 4.2.1.3). Catalysed by aconitate hydratase: Plabr_1968. Alternatively: Citrate <=> Isocitrate (R01324, EC 4.2.1.3). Catalysed by aconitate hydratase: Plabr_1968.
(3) Isocitrate <=> 2-Oxoglutarate. Isocitrate + NAD+ <=> 2-Oxoglutarate + CO2 + NADH + H+ (R00709, EC 1.1.1.41). Catalysed by isocitrate dehydrogenase (NAD+): Plabr_2312.
(4) 2-Oxoglutarate + Enzyme N6-(lipoyl)lysine => [Dihydrolipoyllysine-residue succinyltransferase] S-succinyldihydrolipoyllysine. 2-Oxoglutarate + Thiamin diphosphate <=> 3-Carboxy-1-hydroxypropyl-ThPP + CO2 (R00621, EC 1.2.4.2). Catalysed by 2-oxoglutarate dehydrogenase E1 component: Plabr_0782. Then: 3-Carboxy-1-hydroxypropyl-ThPP + Enzyme N6-(lipoyl)lysine <=> [Dihydrolipoyllysine-residue succinyltransferase] S-succinyldihydrolipoyllysine + Thiamin diphosphate (R03316, EC 1.2.4.2). Catalysed by 2-oxoglutarate dehydrogenase E1 component: Plabr_0782. Alternatively: 2-Oxoglutarate + Enzyme N6-(lipoyl)lysine <=> [Dihydrolipoyllysine-residue succinyltransferase] S-succinyldihydrolipoyllysine + CO2 (R01700, EC 1.2.4.2). Catalysed by 2-oxoglutarate dehydrogenase E1 component: Plabr_0782.
(5) [Dihydrolipoyllysine-residue succinyltransferase] S-succinyldihydrolipoyllysine <=> Succinyl-CoA + Enzyme N6-(dihydrolipoyl)lysine. Succinyl-CoA + Enzyme N6-(dihydrolipoyl)lysine <=> CoA + [Dihydrolipoyllysine-residue succinyltransferase] S-succinyldihydrolipoyllysine (R02570, EC 2.3.1.61). Catalysed by 2-oxoglutarate dehydrogenase E2 component (dihydrolipoamide succinyltransferase): Plabr_0430.
(6) Enzyme N6-(dihydrolipoyl)lysine <=> Enzyme N6-(lipoyl)lysine. Enzyme N6-(dihydrolipoyl)lysine + NAD+ <=> Enzyme N6-(lipoyl)lysine + NADH + H+ (R07618, EC 1.8.1.4). Catalysed by dihydrolipoyl dehydrogenase: Plabr_0429, Plabr_4534.
Alternative to steps 4-5: 2-Oxoglutarate <=> Succinyl-CoA. 2 Reduced ferredoxin + Succinyl-CoA + CO2 + 2 H+ <=> 2 Oxidized ferredoxin + 2-Oxoglutarate + CoA (R01197, EC 1.2.7.11, 1.2.7.3). Catalysed by 2-oxoglutarate/2-oxoacid ferredoxin oxidoreductase subunit alpha: Plabr_2853; 2-oxoglutarate/2-oxoacid ferredoxin oxidoreductase subunit beta: Plabr_2852.
(7) Succinyl-CoA <=> Succinate. ATP + Succinate + CoA <=> ADP + Orthophosphate + Succinyl-CoA (R00405, EC 6.2.1.5). Catalysed by succinyl-CoA synthetase alpha subunit: Plabr_2857; succinyl-CoA synthetase beta subunit: Plabr_2855.
(8) Succinate <=> Fumarate. Quinone + Succinate <=> Hydroquinone + Fumarate (R02164, EC 1.3.5.1). Catalysed by succinate dehydrogenase flavoprotein subunit: Plabr_2860; succinate dehydrogenase iron-sulfur subunit: Plabr_2861; succinate dehydrogenase cytochrome b subunit: Plabr_2859.
(9) Fumarate <=> (S)-Malate. (S)-Malate <=> Fumarate + H2O (R01082, EC 4.2.1.2). Catalysed by fumarate hydratase, class II: Plabr_1370.
(10) (S)-Malate <=> Oxaloacetate. (S)-Malate + NAD+ <=> Oxaloacetate + NADH + H+ (R00342, EC 1.1.1.37). Catalysed by malate dehydrogenase: Plabr_2919.

Pyruvate oxidation, pyruvate => acetyl-CoA (module M00307, complete in this genome)
(1) Pyruvate + Thiamin diphosphate => 2-(alpha-Hydroxyethyl)thiamine diphosphate. Pyruvate + Thiamin diphosphate <=> 2-(alpha-Hydroxyethyl)thiamine diphosphate + CO2 (R00014, EC 1.2.4.1). Catalysed by pyruvate dehydrogenase E1 component: Plabr_4532.
(2) 2-(alpha-Hydroxyethyl)thiamine diphosphate + Enzyme N6-(lipoyl)lysine <=> [Dihydrolipoyllysine-residue acetyltransferase] S-acetyldihydrolipoyllysine + Thiamin diphosphate (R03270, EC 1.2.4.1). Catalysed by pyruvate dehydrogenase E1 component: Plabr_4532.
(3) [Dihydrolipoyllysine-residue acetyltransferase] S-acetyldihydrolipoyllysine <=> Acetyl-CoA + Enzyme N6-(dihydrolipoyl)lysine. Acetyl-CoA + Enzyme N6-(dihydrolipoyl)lysine <=> CoA + [Dihydrolipoyllysine-residue acetyltransferase] S-acetyldihydrolipoyllysine (R02569, EC 2.3.1.12). Catalysed by pyruvate dehydrogenase E2 component (dihydrolipoyllysine-residue acetyltransferase): Plabr_4533.
Alternative to steps 1-3: Pyruvate => Acetyl-CoA. Pyruvate + CoA + NAD+ <=> Acetyl-CoA + CO2 + NADH + H+ (R00209, EC 1.2.1.104). Catalysed by pyruvate dehydrogenase E1 component: Plabr_4532; dihydrolipoyl dehydrogenase: Plabr_0429, Plabr_4534; pyruvate dehydrogenase E2 component (dihydrolipoyllysine-residue acetyltransferase): Plabr_4533. Alternatively: 2 Reduced ferredoxin + Acetyl-CoA + CO2 + 2 H+ <=> 2 Oxidized ferredoxin + Pyruvate + CoA (R01196, EC 1.2.7.11). Catalysed by 2-oxoglutarate/2-oxoacid ferredoxin oxidoreductase subunit alpha: Plabr_2853; 2-oxoglutarate/2-oxoacid ferredoxin oxidoreductase subunit beta: Plabr_2852.
(4) Enzyme N6-(dihydrolipoyl)lysine <=> Enzyme N6-(lipoyl)lysine. Reaction R07618 (Plabr_0429, Plabr_4534), as in step 6 of module M00009.

Further reactions
Oxaloacetate => Phosphoenolpyruvate. ATP + Oxaloacetate <=> ADP + Phosphoenolpyruvate + CO2 (R00341, EC 4.1.1.49). Catalysed by phosphoenolpyruvate carboxykinase (ATP): Plabr_1936.
Pyruvate => Oxaloacetate. ATP + Pyruvate + HCO3- <=> ADP + Orthophosphate + Oxaloacetate (R00344, EC 6.4.1.1). Catalysed by pyruvate carboxylase: Plabr_3574.

Modules complete in this genome
Citrate cycle, first carbon oxidation, oxaloacetate => 2-oxoglutarate (M00010)
Citrate cycle, second carbon oxidation, 2-oxoglutarate => oxaloacetate (M00011)
Gluconeogenesis, oxaloacetate => fructose-6P (M00003)
Citrate cycle (TCA cycle, Krebs cycle) (M00009)
Pyruvate oxidation, pyruvate => acetyl-CoA (M00307)
